Central Metabolism in Desulfitibacter alkalitolerans DSM 16504
Subsystem of EMBL GEMs Desulfitibacter alkalitolerans DSM 16504, a genome-scale metabolic model of Desulfitibacter alkalitolerans DSM 16504. It holds 5 reactions and 11 genes.
The model file names no subsystems; reactions are grouped by the subsystem or pathway that their identifiers have in BiGG, VMH, KEGG or MetaCyc, so a group may be only a fragment of its pathway.

1. 1,3-propanediol dehydrogenase, EC 1.1.1.202
   H+ + NADH + 3-Hydroxypropanal ⇌ NAD+ + 1,3-Propanediol  (cytosol)
   Genes: WP_028307073.1 or WP_035268052.1 or WP_051533912.1

2. Isobutyryl-CoA mutase, EC 5.4.99.13
   Butanoyl-CoA ⇌ Isobutyryl-CoA  (cytosol)
   Genes: WP_035268252.1 and WP_035268261.1

3. 2-ketoglutarate ferredoxin oxidoreductase
   2-Oxoglutarate + CoA + Ferredoxin (oxidized form 4:2) → CO2 + H+ + Succinyl-CoA + Ferredoxin (reduced form 4:2)  (cytosol)
   Genes: WP_028309754.1 and WP_028309755.1 and WP_028309756.1 and WP_051534319.1

4. 3-oxoacid CoA-transferase (Succinyl-CoA: acetoacetate), EC 2.8.3.5
   Acetoacetate + Succinyl-CoA → Acetoacetyl-CoA + Succinate  (cytosol)
   Genes: WP_028309710.1

5. Pyruvate,phosphate dikinase., EC 2.7.9.1
   ATP + Phosphate + Pyruvate → AMP + H+ + Phosphoenolpyruvate + Diphosphate  (cytosol)
   Genes: WP_028307585.1